Organism: Rhodopirellula maiorica SM1. Proteins placed by automatic annotation (unreviewed entries).

Sub-pathway: L-threonine from L-aspartate
Step 1 of 5: aspartate kinase (EC 2.7.2.4). Genes: RMSM_00629 (M5RT28)
  L-aspartate + ATP = 4-phospho-L-aspartate + ADP [RHEA:23776]
Step 3 of 5: homoserine dehydrogenase (EC 1.1.1.3). Genes: RMSM_00291 (M5RUF3)
  L-homoserine + NADP(+) = L-aspartate 4-semialdehyde + NADPH + H(+) [RHEA:15761]

Pathway: L-threonine biosynthesis (amino-acid biosynthesis) in Rhodopirellula maiorica SM1.
